Sphingolipid metabolism - Levilactobacillus zymae
KEGG pathway lzy00600
Organism: Levilactobacillus zymae (Prokaryotes > Bacteria > Bacilli > Levilactobacillus)
Projected from a reference pathway through KEGG orthologs, so not all of it need apply to this organism.
Class: Metabolism > Lipid metabolism

Reactions:
- Digalactosylceramide => Galactosylceramide. Digalactosylceramide + H2O <=> Galactosylceramide + D-Galactose (R04019, EC 3.2.1.22). Catalysed by alpha-galactosidase: LZ3411_0417.
- Glucosylceramide => N-Acylsphingosine. Glucosylceramide + H2O <=> D-Glucose + N-Acylsphingosine (R01498, EC 3.2.1.45). Catalysed by glucosylceramidase: LZ3411_0284.
- Lactosylceramide => Glucosylceramide. Lactosylceramide + H2O <=> Glucosylceramide + D-Galactose (R03355, EC 3.2.1.23). Catalysed by beta-galactosidase: LZ3411_0163, LZ3411_0164.
- Gangliotriaosylceramide-II3 sulfate => Lactosylceramide sulfate. Gangliotriaosylceramide-II3 sulfate + H2O <=> Lactosylceramide sulfate + N-Acetyl-D-galactosamine (R12963, EC 3.2.1.52). Catalysed by hexosaminidase: LZ3411_0120.
- Globoside => alpha-D-Galactosyl-(1->4)-beta-D-galactosyl-(1->4)-beta-D-glucosyl-(1<->1)-ceramide. alpha-D-Galactosyl-(1->4)-beta-D-galactosyl-(1->4)-beta-D-glucosyl-(1<->1)-ceramide + N-Acetyl-D-galactosamine <=> Globoside + H2O (R04184, EC 3.2.1.52). Catalysed by hexosaminidase: LZ3411_0120.
- alpha-D-Galactosyl-(1->4)-beta-D-galactosyl-(1->4)-beta-D-glucosyl-(1<->1)-ceramide => Lactosylceramide. alpha-D-Galactosyl-(1->4)-beta-D-galactosyl-(1->4)-beta-D-glucosyl-(1<->1)-ceramide + H2O <=> D-Galactose + Lactosylceramide (R03618, EC 3.2.1.22). Catalysed by alpha-galactosidase: LZ3411_0417.
- N-Acetyl-D-galactosaminyl-(N-acetylneuraminyl)-D-galactosyl-D-glucosylceramide => GM3. N-Acetyl-D-galactosaminyl-(N-acetylneuraminyl)-D-galactosyl-D-glucosylceramide + H2O <=> GM3 + N-Acetyl-D-galactosamine (R04586, EC 3.2.1.52). Catalysed by hexosaminidase: LZ3411_0120.
- GA2 => Lactosylceramide. GA2 + H2O <=> Lactosylceramide + N-Acetyl-D-galactosamine (R03492, EC 3.2.1.52). Catalysed by hexosaminidase: LZ3411_0120.
- D-Glucosylsphingosine => Sphingosine. D-Glucosylsphingosine + H2O <=> D-Glucose + Sphingosine (R13178, EC 3.2.1.45). Catalysed by glucosylceramidase: LZ3411_0284.
